1-deoxy-D-xylulose 5-phosphate biosynthesis in Phyllobacterium brassicacearum

Class: Metabolic intermediate biosynthesis. Proteins placed by automatic annotation (unreviewed entries).

Sub-pathway: 1-deoxy-D-xylulose 5-phosphate from D-glyceraldehyde 3-phosphate and pyruvate
Step 1 of 1: 1-deoxy-D-xylulose-5-phosphate synthase (EC 2.2.1.7). Genes: dxs (CU102_01090, A0A2P7BW27)
  D-glyceraldehyde 3-phosphate + pyruvate + H(+) = 1-deoxy-D-xylulose 5-phosphate + CO2 [RHEA:12605]
